Tetrahydrofolate interconversion in Flavisolibacter tropicus

Class: One-carbon metabolism. Proteins placed by automatic annotation (unreviewed entries).

Member: glycine hydroxymethyltransferase (EC 2.1.2.1). Genes: glyA (SY85_08155, A0A172U1Y9)
  (6R)-5,10-methylene-5,6,7,8-tetrahydrofolate + glycine + H2O = (6S)-5,6,7,8-tetrahydrofolate + L-serine [RHEA:15481]
Member: methylenetetrahydrofolate reductase (NADH) (EC 1.5.1.54); methylenetetrahydrofolate reductase [NAD(P)H] (EC 1.5.1.20). Genes: SY85_12495 (A0A172U2V3)
  (6S)-5-methyl-5,6,7,8-tetrahydrofolate + NAD(+) = (6R)-5,10-methylene-5,6,7,8-tetrahydrofolate + NADH + H(+) [RHEA:19821]
Member: methenyltetrahydrofolate cyclohydrolase (EC 3.5.4.9); methylenetetrahydrofolate dehydrogenase (NADP(+)) (EC 1.5.1.5). Genes: folD (SY85_21205, A0A172U066)
  (6R)-5,10-methenyltetrahydrofolate + H2O = (6R)-10-formyltetrahydrofolate + H(+) [RHEA:23700]
  (6R)-5,10-methylene-5,6,7,8-tetrahydrofolate + NADP(+) = (6R)-5,10-methenyltetrahydrofolate + NADPH [RHEA:22812]
